Glycine, serine and threonine metabolism in unclassified Bacteroides (metagenomic species pangenome msp_1842)
Subsystem of Gut microbiome atlas model msp_1842, a genome-scale metabolic model of unclassified Bacteroides (metagenomic species pangenome msp_1842). It holds 18 reactions.
The model file names no subsystems; reactions are grouped by the subsystem or pathway that their identifiers have in BiGG, VMH, KEGG or MetaCyc, so a group may be only a fragment of its pathway.

1. ATP:L-aspartate 4-phosphotransferase (rxn00337), EC 2.7.2.4
   ATP + L-Aspartate + H+ ⇌ ADP + 4-Phospho-L-aspartate  (cytosol)

2. L-Aspartate-4-semialdehyde:NADP+ oxidoreductase (phosphorylating) (rxn01643), EC 1.2.1.11
   NADP + Phosphate + L-Aspartate4-semialdehyde ⇌ NADPH + 4-Phospho-L-aspartate  (cytosol)

3. L-O-Phosphoserine phosphohydrolase (rxn00420), EC 3.1.3.3
   H2O + phosphoserine → Phosphate + L-Serine + H+  (cytosol)

4. L-serine ammonia-lyase (rxn00165), EC 4.2.1.13, 4.3.1.15, 4.3.1.17, 4.3.1.19
   L-Serine → NH3 + Pyruvate  (cytosol)

5. L-Serine:pyruvate aminotransferase (rxn00422), EC 2.6.1.51
   Pyruvate + L-Serine ⇌ L-Alanine + Hydroxypyruvate  (cytosol)

6. L-Serine:glyoxylate aminotransferase (rxn00424), EC 2.6.1.45
   Glyoxalate + L-Serine ⇌ Glycine + Hydroxypyruvate  (cytosol)

7. L-Threonine acetaldehyde-lyase (rxn00541), EC 4.1.2.5
   Glycine + Acetaldehyde → L-Threonine  (cytosol)

8. 5,10-Methylenetetrahydrofolate:glycine hydroxymethyltransferase (rxn00692), EC 2.1.2.1
   H2O + Glycine + 5-10-Methylenetetrahydrofolate ⇌ L-Serine + Tetrahydrofolate  (cytosol)

9. L-Serine hydro-lyase (adding indoleglycerol-phosphate) (rxn01964), EC 4.2.1.20
   L-Serine + Indoleglycerol phosphate → H2O + L-Tryptophan + Glyceraldehyde3-phosphate  (cytosol)

10. CDPdiacylglycerol:L-serine 3-O-phosphatidyltransferase (rxn06044), EC 2.7.8.8
   L-Serine + CDP-diacylglycerol → CMP + H+ + ps_BS  (cytosol)

11. S-aminomethyldihydrolipoylprotein:(6S)-tetrahydrofolate (rxn06600), EC 2.1.2.10
   Tetrahydrofolate + S-Aminomethyldihydrolipoylprotein ⇌ NH3 + 5-10-Methylenetetrahydrofolate + Dihydrolipolprotein  (cytosol)

12. dihydrolipoylprotein:NAD+ oxidoreductase (rxn06493), EC 1.8.1.4
   NAD + Dihydrolipolprotein ⇌ NADH + H+ + Lipoylprotein  (cytosol)

13. glycine:lipoylprotein oxidoreductase (decarboxylating and (rxn06377), EC 1.4.4.2
   Glycine + H+ + Lipoylprotein → CO2 + S-Aminomethyldihydrolipoylprotein  (cytosol)

14. L-Allothreonine acetaldehyde-lyase (rxn04142), EC 4.1.2.5
   L-Allothreonine → Glycine + Acetaldehyde  (cytosol)

15. 3-Phospho-D-glycerate:NAD+ 2-oxidoreductase (rxn01101), EC 1.1.1.95
   NADH + H+ + 3-Phosphonooxypyruvate → NAD + 3-Phosphoglycerate  (cytosol)

16. 3-Phosphoserine:2-oxoglutarate aminotransferase (rxn02914), EC 2.6.1.52
   2-Oxoglutarate + phosphoserine ⇌ L-Glutamate + 3-Phosphonooxypyruvate  (cytosol)

17. L-2,4-diaminobutyrate:2-oxoglutarate 4-aminotransferase (rxn04786), EC 2.6.1.76
   L-Glutamate + L-Aspartate4-semialdehyde ⇌ 2-Oxoglutarate + L-2,4-Diaminobutyrate  (cytosol)

18. L-2,4-diaminobutanoate carboxy-lyase (rxn07465), EC 4.1.1.86
   H+ + L-2,4-Diaminobutyrate → CO2 + 1,3-Propanediamine  (cytosol)